Benzoate degradation - Azospira oryzae
KEGG pathway dsu00362
Organism: Azospira oryzae (Prokaryotes > Bacteria > Betaproteobacteria > Azospira)
Projected from a reference pathway through KEGG orthologs, so not all of it need apply to this organism.
Class: Metabolism > Xenobiotics biodegradation and metabolism

## Reactions
  Cyclohexane-1-carboxylate => trans-4-Hydroxycyclohexanecarboxylate. Cyclohexane-1-carboxylate + 2 Reduced ferredoxin + Oxygen + 2 H+ <=> trans-4-Hydroxycyclohexanecarboxylate + 2 Oxidized ferredoxin + H2O (R13327, EC 1.14.15.40). Catalysed by ferredoxin, 2Fe-2S: Dsui_2376.
  2-Hydroxymuconate <=> gamma-Oxalocrotonate (R03966, EC 5.3.2.6). Catalysed by 4-oxalocrotonate tautomerase: Dsui_1856, Dsui_1819.
  3-Oxoadipyl-CoA => Succinyl-CoA + Acetyl-CoA. Succinyl-CoA + Acetyl-CoA <=> CoA + 3-Oxoadipyl-CoA (R00829, EC 2.3.1.16). Catalysed by acetyl-CoA acyltransferase: Dsui_0317.
  2-Carboxy-2,5-dihydro-5-oxofuran-2-acetate <=> 2-Oxo-2,3-dihydrofuran-5-acetate. 2-Carboxy-2,5-dihydro-5-oxofuran-2-acetate <=> 2-Oxo-2,3-dihydrofuran-5-acetate + CO2 (R03470, EC 4.1.1.44). Catalysed by 4-carboxymuconolactone decarboxylase: Dsui_2351.
  3-Hydroxypimeloyl-CoA => 3-Oxopimeloyl-CoA. 3-Hydroxypimeloyl-CoA + NAD+ <=> 3-Oxopimeloyl-CoA + NADH + H+ (R05305, EC 1.1.1.35). Catalysed by 3-hydroxyacyl-CoA dehydrogenase / enoyl-CoA hydratase / 3-hydroxybutyryl-CoA epimerase: Dsui_0323; 3-hydroxyacyl-CoA dehydrogenase: Dsui_0318.
  3-Oxopimeloyl-CoA => Glutaryl-CoA. 3-Oxopimeloyl-CoA + CoA <=> Glutaryl-CoA + Acetyl-CoA (R05586, EC 2.3.1.16). Catalysed by acetyl-CoA acyltransferase: Dsui_0317.
  Glutaryl-CoA => Crotonoyl-CoA. Glutaryl-CoA + Electron-transferring flavoprotein <=> Crotonoyl-CoA + Reduced electron-transferring flavoprotein + CO2 (R02488, EC 1.3.8.6). Catalysed by glutaryl-CoA dehydrogenase: Dsui_3369.
  Crotonoyl-CoA => (S)-3-Hydroxybutanoyl-CoA. (S)-3-Hydroxybutanoyl-CoA <=> Crotonoyl-CoA + H2O (R03026, EC 4.2.1.17). Catalysed by enoyl-CoA hydratase: Dsui_1378; 3-hydroxyacyl-CoA dehydrogenase / enoyl-CoA hydratase / 3-hydroxybutyryl-CoA epimerase: Dsui_0323.
  (S)-3-Hydroxybutanoyl-CoA => Acetoacetyl-CoA. (S)-3-Hydroxybutanoyl-CoA + NADP+ <=> Acetoacetyl-CoA + NADPH + H+ (R01976, EC 1.1.1.157). Catalysed by 3-hydroxybutyryl-CoA dehydrogenase: Dsui_2330.
  Acetoacetyl-CoA => Acetyl-CoA. 2 Acetyl-CoA <=> CoA + Acetoacetyl-CoA (R00238, EC 2.3.1.16, 2.3.1.9). Catalysed by acetyl-CoA C-acetyltransferase: Dsui_0325, Dsui_0976, Dsui_3239; acetyl-CoA acyltransferase: Dsui_0317.
